Lipid metabolism > sphingolipid biosynthesis > sphingosine transfer protein
Beta vulgaris, MapMan bin assignment (PLAZA 5.0)

Identifier: 5.4.7
Parent bin: Lipid metabolism > sphingolipid biosynthesis

Genes assigned to this bin (2):
- EL10Ac6g14434
- EL10Ac8g20232
